A KEGG organism pathway
Organism: Roseiflexus sp. RS-1 (Prokaryotes > Bacteria > Chloroflexota > Roseiflexus)
Derived from the reference map by orthology, which does not show that the pathway is active here.

## Genes
  RoseRS_1165: protein translocase subunit secY/sec61 alpha [K03076]
  RoseRS_3324: protein translocase subunit secE/sec61 gamma [K03073]
  RoseRS_0724: hypothetical protein [K03075]
  RoseRS_3982: protein-export membrane protein SecD [K03072]
  RoseRS_3983: protein translocase subunit secF [K03074]
  RoseRS_3965: 60 kDa inner membrane insertion protein [K03217]
  RoseRS_0823: protein translocase subunit secA [K03070; EC 7.4.2.8]
  RoseRS_1286: signal recognition particle subunit FFH/SRP54 (srp54) [K03106; EC 3.6.5.4]
  ffs (RoseRS_R0002): SRP RNA; RNA component of signal recognition particle [K01983]
  RoseRS_1050: signal recognition particle-docking protein FtsY [K03110]
  RoseRS_0928: arsenite-activated ATPase ArsA [K01551; EC 7.3.2.7, 7.3.-.-]
  RoseRS_3342: ATPase involved in chromosome partitioning-like protein [K01551; EC 7.3.2.7, 7.3.-.-]
  RoseRS_3576: twin-arginine translocation protein, TatA/E family subunit [K03116]
  RoseRS_0983: sec-independent translocation protein mttA/Hcf106 [K03117]
  RoseRS_0982: Sec-independent protein translocase TatC [K03118]
  RoseRS_2149: signal peptidase I [K03100; EC 3.4.21.89]
  RoseRS_0255: lipoprotein signal peptidase [K03101; EC 3.4.23.36]

The pathway described above: Protein export - Roseiflexus sp. RS-1
KEGG pathway rrs03060
Class: Genetic Information Processing > Folding, sorting and degradation

The protein export is the active transport of proteins from the cytoplasm to the exterior of the cell, or to the periplasmic compartment in Gram-negative bacteria. The sec dependent pathway is the general protein export system that transports newly synthesized proteins into or across the cell membrane. The translocation channel is formed from a conserved trimeric membrane protein complex, called the Sec61/SecY complex. The twin-arginine translocation (Tat) pathway is another protein transport system that transports folded proteins in bacteria, archaea, and chloroplasts. Many Tat systems comprise three functionally different membrane proteins, TatA, TatB, and TatC, but TatA and TatE seem to have overlapping functions, with TatA having by far the more important role.
